Lysine biosynthesis - Clostridioides difficile 630
KEGG pathway pdc00300
Organism: Clostridioides difficile 630 (Prokaryotes > Bacteria > Clostridia > Clostridioides)
Genes are placed on KEGG's reference pathway by orthology. The organism may not use every step.
Class: Metabolism > Amino acid metabolism

## Lysine biosynthesis, succinyl-DAP pathway, aspartate => lysine (module M00016, complete in this genome)
Step 1: L-Aspartate => 4-Phospho-L-aspartate. ATP + L-Aspartate <=> ADP + 4-Phospho-L-aspartate (R00480, EC 2.7.2.4). Catalysed by aspartate kinase: dapG (CDIF630_01478), lysC (CDIF630_02276).
Step 2: 4-Phospho-L-aspartate => L-Aspartate 4-semialdehyde. L-Aspartate 4-semialdehyde + Orthophosphate + NADP+ <=> 4-Phospho-L-aspartate + NADPH + H+ (R02291, EC 1.2.1.11). Catalysed by aspartate-semialdehyde dehydrogenase: asd (CDIF630_03520).
Step 3: L-Aspartate 4-semialdehyde => (2S,4S)-4-Hydroxy-2,3,4,5-tetrahydrodipicolinate. L-Aspartate 4-semialdehyde + Pyruvate <=> (2S,4S)-4-Hydroxy-2,3,4,5-tetrahydrodipicolinate + H2O (R10147, EC 4.3.3.7). Catalysed by 4-hydroxy-tetrahydrodipicolinate synthase: dapA2 (CDIF630_03518), dapA3 (CDIF630_03521), dapA4 (CDIF630_03950).
Step 4: (2S,4S)-4-Hydroxy-2,3,4,5-tetrahydrodipicolinate => 2,3,4,5-Tetrahydrodipicolinate. 2,3,4,5-Tetrahydrodipicolinate + NAD+ + H2O <=> (2S,4S)-4-Hydroxy-2,3,4,5-tetrahydrodipicolinate + NADH + H+ (R04198, EC 1.17.1.8). Catalysed by 4-hydroxy-tetrahydrodipicolinate reductase: dapB1 (CDIF630_03522), dapB2 (CDIF630_03525). Alternatively: 2,3,4,5-Tetrahydrodipicolinate + NADP+ + H2O <=> (2S,4S)-4-Hydroxy-2,3,4,5-tetrahydrodipicolinate + NADPH + H+ (R04199, EC 1.17.1.8). Catalysed by 4-hydroxy-tetrahydrodipicolinate reductase: dapB1, dapB2.
Step 5: 2,3,4,5-Tetrahydrodipicolinate => N-Succinyl-2-L-amino-6-oxoheptanedioate. Succinyl-CoA + 2,3,4,5-Tetrahydrodipicolinate + H2O <=> CoA + N-Succinyl-2-L-amino-6-oxoheptanedioate (R04365, EC 2.3.1.117). Catalysed by 2,3,4,5-tetrahydropyridine-2,6-dicarboxylate N-succinyltransferase: dapH (CDIF630_03523).
Step 6: N-Succinyl-2-L-amino-6-oxoheptanedioate <=> N-Succinyl-LL-2,6-diaminoheptanedioate. N-Succinyl-LL-2,6-diaminoheptanedioate + 2-Oxoglutarate <=> N-Succinyl-2-L-amino-6-oxoheptanedioate + L-Glutamate (R04475, EC 2.6.1.17). Catalysed by acetylornithine/N-succinyldiaminopimelate aminotransferase: argD (CDIF630_02252).
Step 7: N-Succinyl-LL-2,6-diaminoheptanedioate => LL-2,6-Diaminoheptanedioate. N-Succinyl-LL-2,6-diaminoheptanedioate + H2O <=> Succinate + LL-2,6-Diaminoheptanedioate (R02734, EC 3.5.1.18). Catalysed by succinyl-diaminopimelate desuccinylase: CDIF630_00257, CDIF630_00415, CDIF630_02177.
Step 8: LL-2,6-Diaminoheptanedioate <=> meso-2,6-Diaminoheptanedioate (R02735, EC 5.1.1.7). Catalysed by diaminopimelate epimerase: dapF (CDIF630_02844).
Step 9: meso-2,6-Diaminoheptanedioate => L-Lysine. meso-2,6-Diaminoheptanedioate <=> L-Lysine + CO2 (R00451, EC 4.1.1.20). Catalysed by diaminopimelate decarboxylase: CDIF630_02007, lysA (CDIF630_02275).

## Further reactions
2-Oxoadipate <=> L-2-Aminoadipate. L-2-Aminoadipate + 2-Oxoglutarate <=> 2-Oxoadipate + L-Glutamate (R01939, EC 2.6.1.39). Catalysed by 2-aminoadipate transaminase: CDIF630_02666, CDIF630_03993.
N6-Acetyl-LL-2,6-diaminoheptanedioate <=> LL-2,6-Diaminoheptanedioate. N6-Acetyl-LL-2,6-diaminoheptanedioate + H2O <=> Acetate + LL-2,6-Diaminoheptanedioate (R02733, EC 3.5.1.47). Catalysed by N-acetyldiaminopimelate deacetylase: CDIF630_03516.
meso-2,6-Diaminoheptanedioate => UDP-N-acetylmuramoyl-L-alanyl-gamma-D-glutamyl-meso-2,6-diaminopimelate. ATP + UDP-N-acetylmuramoyl-L-alanyl-D-glutamate + meso-2,6-Diaminoheptanedioate <=> ADP + Orthophosphate + UDP-N-acetylmuramoyl-L-alanyl-gamma-D-glutamyl-meso-2,6-diaminopimelate (R02788, EC 6.3.2.13). Catalysed by UDP-N-acetylmuramoyl-L-alanyl-D-glutamate--2,6-diaminopimelate ligase: murE (CDIF630_02918).
UDP-N-acetylmuramoyl-L-alanyl-gamma-D-glutamyl-meso-2,6-diaminopimelate => UDP-N-acetylmuramoyl-L-alanyl-D-glutamyl-6-carboxy-L-lysyl-D-alanyl-D-alanine. ATP + UDP-N-acetylmuramoyl-L-alanyl-gamma-D-glutamyl-meso-2,6-diaminopimelate + D-Alanyl-D-alanine <=> ADP + Orthophosphate + UDP-N-acetylmuramoyl-L-alanyl-D-glutamyl-6-carboxy-L-lysyl-D-alanyl-D-alanine (R04617, EC 6.3.2.10). Catalysed by UDP-N-acetylmuramoyl-tripeptide--D-alanyl-D-alanine ligase: murF (CDIF630_02909).
L-Homoserine <=> L-Aspartate 4-semialdehyde. L-Homoserine + NAD+ <=> L-Aspartate 4-semialdehyde + NADH + H+ (R01773, EC 1.1.1.3). Catalysed by homoserine dehydrogenase: hom1 (CDIF630_01314), hom2 (CDIF630_01751).
L-Homoserine <=> L-Aspartate 4-semialdehyde. L-Homoserine + NADP+ <=> L-Aspartate 4-semialdehyde + NADPH + H+ (R01775, EC 1.1.1.3). Catalysed by homoserine dehydrogenase: hom1, hom2.

## Modules complete in this genome
Lysine biosynthesis, succinyl-DAP pathway, aspartate => lysine (M00016)
